Lipoprotein biosynthesis (N-acyl transfer) in Roseateles chitinivorans

Class: Protein modification. Proteins placed by automatic annotation (unreviewed entries).

Member: apolipoprotein N-acyltransferase (EC 2.3.1.269). Genes: lnt (CS062_16955, A0A2G9C6M2)
  N-terminal S-1,2-diacyl-sn-glyceryl-L-cysteinyl-[lipoprotein] + a glycerophospholipid = N-acyl-S-1,2-diacyl-sn-glyceryl-L-cysteinyl-[lipoprotein] + a 2-acyl-sn-glycero-3-phospholipid + H(+) [RHEA:48228]
